Organism: Gilliamella apis. Proteins placed by automatic annotation (unreviewed entries).

Sub-pathway: precorrin-2 from uroporphyrinogen III
Step 1 of 1: uroporphyrinogen-III C-methyltransferase (EC 2.1.1.107); precorrin-2 dehydrogenase (EC 1.3.1.76); sirohydrochlorin ferrochelatase (EC 4.99.1.4). Genes: cobA (DKK78_01020, A0A2V4DT16)
  uroporphyrinogen III + 2 S-adenosyl-L-methionine = precorrin-2 + 2 S-adenosyl-L-homocysteine + H(+) [RHEA:32459]
  precorrin-2 + NAD(+) = sirohydrochlorin + NADH + 2 H(+) [RHEA:15613]
  siroheme + 2 H(+) = sirohydrochlorin + Fe(2+) [RHEA:24360]

Pathway: adenosylcobalamin biosynthesis (cofactor biosynthesis) in Gilliamella apis.
